MapMan bin: Multi-process regulation > calcium-dependent signalling > SnRK2-interacting calcium sensor activities > SRC2-clade calcium sensor
Species: Brassica oleracea
Database: MapMan bin assignment (PLAZA 5.0)
Identifier: 27.7.3.4
Parent bin: Multi-process regulation > calcium-dependent signalling > SnRK2-interacting calcium sensor activities

Genes assigned to this bin (2):
- BolC3t15301H
- BolC9t55378H
